# Sulfur metabolism - Shewanella vesiculosa
KEGG pathway svm00920
Organism: Shewanella vesiculosa (Prokaryotes > Bacteria > other Gammaproteobacteria > Shewanella)
Genes are placed on KEGG's reference pathway by orthology. The organism may not use every step.
Only part of this genome's gene assignments is listed here.
Class: Metabolism > Energy metabolism

Assimilatory sulfate reduction, sulfate => H2S (module M00176, complete in this genome):
Step 1: Sulfate <=> Adenylyl sulfate. ATP + Sulfate <=> Diphosphate + Adenylyl sulfate (R00529, EC 2.7.7.4). Catalysed by sulfate adenylyltransferase subunit 1: cysN (KDH10_002337); sulfate adenylyltransferase subunit 2: cysD (KDH10_002338).
Step 2: Adenylyl sulfate => 3'-Phosphoadenylyl sulfate. ATP + Adenylyl sulfate <=> ADP + 3'-Phosphoadenylyl sulfate (R00509, EC 2.7.1.25). Catalysed by adenylylsulfate kinase: cysC (KDH10_002335).
Step 3: 3'-Phosphoadenylyl sulfate => Sulfite. Reaction R02021.
Step 4: Sulfite <=> Hydrogen sulfide. Hydrogen sulfide + 3 NADP+ + 3 H2O <=> Sulfite + 3 NADPH + 3 H+ (R00858, EC 1.8.1.2). Catalysed by sulfite reductase (NADPH) hemoprotein beta-component: cysI (KDH10_002343).

Cysteine biosynthesis, serine => cysteine (module M00021, complete in this genome):
Step 1: L-Serine => O-Acetyl-L-serine. L-Serine + Acetyl-CoA <=> O-Acetyl-L-serine + CoA (R00586, EC 2.3.1.30). Catalysed by serine O-acetyltransferase: cysE (KDH10_001383).
Step 2: O-Acetyl-L-serine + Hydrogen sulfide => L-Cysteine. O-Acetyl-L-serine + Hydrogen sulfide <=> L-Cysteine + Acetate (R00897, EC 2.5.1.47). Catalysed by cysteine synthase: KDH10_000846, cysK (KDH10_001439).

Further reactions:
3-(Methylthio)propanoyl-CoA => 3-(Methylthio)acryloyl-CoA. 3-(Methylthio)propanoyl-CoA + Acceptor <=> 3-(Methylthio)acryloyl-CoA + Reduced acceptor (R11130, EC 1.3.99.41). Catalysed by 3-(methylsulfanyl)propanoyl-CoA dehydrogenase: KDH10_001008.
3'-Phosphoadenylyl sulfate => Adenylyl sulfate. 3'-Phosphoadenylyl sulfate + H2O <=> Adenylyl sulfate + Orthophosphate (R00508, EC 3.1.3.7). Catalysed by 3'(2'), 5'-bisphosphate nucleotidase: cysQ (KDH10_001553), cysQ (KDH10_002930).
O-Succinyl-L-homoserine + Hydrogen sulfide => Succinate + L-Homocysteine. O-Succinyl-L-homoserine + Hydrogen sulfide <=> L-Homocysteine + Succinate (R01288, EC 2.5.1.48). Catalysed by cystathionine gamma-synthase: metB (KDH10_003593).
Thiosulfate => Sulfite. Thiosulfate + Cyanide ion <=> Sulfite + Thiocyanate (R01931, EC 2.8.1.1). Catalysed by thiosulfate/3-mercaptopyruvate sulfurtransferase: KDH10_004026; thiosulfate sulfurtransferase: glpE (KDH10_003176).
L-Homoserine => O-Succinyl-L-homoserine. Succinyl-CoA + L-Homoserine <=> CoA + O-Succinyl-L-homoserine (R01777, EC 2.3.1.46). Catalysed by homoserine O-succinyltransferase/O-acetyltransferase: metA (KDH10_001536).

Modules complete in this genome:
Cysteine biosynthesis, serine => cysteine (M00021)
Assimilatory sulfate reduction, sulfate => H2S (M00176)
